EIF5A hypusination in Cyphellophora europaea CBS 101466

Class: Protein modification. Proteins placed by automatic annotation (unreviewed entries).

Member: deoxyhypusine monooxygenase (EC 1.14.99.29). Genes: LIA1 (HMPREF1541_10112, W2S9B2)
  [eIF5A protein]-deoxyhypusine + AH2 + O2 = [eIF5A protein]-hypusine + A + H2O [RHEA:14101]
